Carnitine biosynthesis in Pangasianodon hypophthalmus

Class: Amine and polyamine biosynthesis. Proteins placed by automatic annotation (unreviewed entries).

Member: trimethyllysine dioxygenase (EC 1.14.11.8). Genes: PHYPO_G00057880 (A0A5N5M356)
  N(6),N(6),N(6)-trimethyl-L-lysine + 2-oxoglutarate + O2 = (3S)-3-hydroxy-N(6),N(6),N(6)-trimethyl-L-lysine + succinate + CO2 [RHEA:14181]
Member: gamma-butyrobetaine dioxygenase (EC 1.14.11.1). Genes: PHYPO_G00145840 (A0A5N5KCV6)
  4-(trimethylamino)butanoate + 2-oxoglutarate + O2 = carnitine + succinate + CO2 [RHEA:24028]
